Path2Models BMID000000140345: Aminoacyl-tRNA biosynthesis
Organism: Meleagris gallopavo
23 reactions and 34 genes.
The model assigns no subsystems; reactions are grouped by the KEGG pathway of their KEGG reaction, so a group may be only a fragment of its pathway. Arrows are two-way because the pipeline did not curate directions.

1. 10-Formyltetrahydrofolate:L-methionyl-tRNA N-formyltransferase (MNXR55425_i), EC 2.1.2.9
   (6S)-5,6,7,8-tetrahydrofolate + N-formylmethionyl-tRNA(fMet) ⇌ 10-formyltetrahydrofolate(2-) + Met-tRNA(Met)  (intracellular)
   Genes: MTFMT

2. L-Methionine:tRNAMet ligase (AMP-forming) (MNXR48613_i), EC 6.1.1.10
   H(+) + diphosphate(3-) + AMP + Met-tRNA(Met) ⇌ ATP + L-methionine zwitterion + tRNA(Met)  (intracellular)
   Genes: MARS2 or MARS1

3. L-glutamate:tRNA(Glu) ligase (AMP-forming) (MNXR48752_i), EC 6.1.1.17, 6.1.1.24
   ATP + L-glutamate + tRNA(Glu) ⇌ diphosphate(3-) + AMP + L-glutamyl-tRNA(Glu)  (intracellular)
   Genes: EARS2 or EPRS1

4. L-Isoleucine:tRNA(Ile) ligase (AMP-forming) (MNXR48610_i), EC 6.1.1.5
   H(+) + diphosphate(3-) + AMP + L-isoleucyl-tRNA(Ile) ⇌ L-isoleucine zwitterion + ATP + tRNA(Ile)  (intracellular)
   Genes: IARS2 or IARS1

5. L-Asparagine:tRNA(Asn) ligase (AMP-forming) (MNXR48605_i), EC 6.1.1.22
   H(+) + diphosphate(3-) + AMP + Asn-tRNA(Asn) ⇌ L-asparagine zwitterion + ATP + tRNA(Asn)  (intracellular)
   Genes: NARS2

6. L-Histidine:tRNA(His) ligase (AMP-forming) (MNXR48609_i), EC 6.1.1.21
   H(+) + diphosphate(3-) + AMP + L-histidyl-tRNA(His) ⇌ L-histidine zwitterion + ATP + tRNA(His)  (intracellular)
   Genes: LOC100547230 or HARS1

7. L-Phenylalanine:tRNA(Ala) ligase (AMP-forming) (MNXR48614_i), EC 6.1.1.20
   H(+) + diphosphate(3-) + AMP + L-phenylalanyl-tRNA(Phe) ⇌ ATP + tRNA(Phe) + L-phenylalanine  (intracellular)
   Genes: FARS2 or FARSA or FARSB

8. L-Arginine:tRNA(Arg) ligase (AMP-forming) (MNXR48603_i), EC 6.1.1.19
   2 H(+) + diphosphate(3-) + AMP + Arg-tRNA(Arg) ⇌ ATP + L-argininium(1+) + tRNA(Arg)  (intracellular)
   Genes: RARS1 or RARS2

9. L-Glutamine:tRNA(Gln) ligase (AMP-forming) (MNXR35885_i), EC 6.1.1.18
   H(+) + diphosphate(3-) + AMP + Gln-tRNA(Gln) ⇌ ATP + L-glutamine zwitterion + tRNA(Gln)  (intracellular)
   Genes: QARS1

10. L-Cysteine:tRNA(Cys) ligase (AMP-forming) (MNXR55176_i), EC 6.1.1.16
   H(+) + ATP + L-cysteine zwitterion + tRNA(Cys) ⇌ diphosphate(3-) + AMP + L-cysteinyl-tRNA(Cys)  (intracellular)
   Genes: CARS1

11. glycine:tRNA(Gly) ligase (AMP-forming) (MNXR48608_i), EC 6.1.1.14
   H(+) + diphosphate(3-) + AMP + glycyl-tRNA(Gly) ⇌ glycine + ATP + tRNA(Gly)  (intracellular)
   Genes: GARS1

12. L-Aspartate:tRNA(Asp) ligase (AMP-forming) (MNXR55086_i), EC 6.1.1.12, 6.1.1.23
   ATP + L-aspartate(1-) + tRNA(Asp) ⇌ diphosphate(3-) + AMP + L-aspartyl-tRNA(Asn)  (intracellular)
   Genes: DARS1 or DARS2

13. L-Serine:tRNA(Ser) ligase (AMP-forming) (MNXR48615_i), EC 6.1.1.11
   H(+) + diphosphate(3-) + AMP + L-seryl-tRNA(Ser) ⇌ ATP + L-serine + tRNA(Ser)  (intracellular)
   Genes: SARS1

14. L-serine:tRNASec ligase (AMP-forming) (MNXR60695_i), EC 6.1.1.11
   H(+) + ATP + L-serine + tRNA(Sec) ⇌ diphosphate(3-) + AMP + L-seryl-tRNA(Sec)  (intracellular)
   Genes: SARS1

15. L-Alanine:tRNA(Ala) ligase (AMP-forming) (MNXR39686_i), EC 6.1.1.7
   H(+) + diphosphate(3-) + AMP + Ala-tRNA(Ala) ⇌ ATP + L-alanine zwitterion + tRNA(Ala)  (intracellular)
   Genes: AARS1

16. L-Lysine:tRNALys ligase (AMP-forming) (MNXR55679_i), EC 6.1.1.6
   H(+) + ATP + L-lysinium(1+) + MNXM95609 ⇌ diphosphate(3-) + AMP + L-lysyl-tRNA(Lys)  (intracellular)
   Genes: KARS1

17. L-Leucine:tRNA(Leu) ligase (AMP-forming) (MNXR48611_i), EC 6.1.1.4
   H(+) + diphosphate(3-) + AMP + Leu-tRNA(Leu) ⇌ L-leucine zwitterion + ATP + tRNA(Leu)  (intracellular)
   Genes: LARS1 or LARS2

18. L-Threonine:tRNA(Thr) ligase (AMP-forming) (MNXR48616_i), EC 6.1.1.3
   H(+) + diphosphate(3-) + AMP + L-threonyl-tRNA(Thr) ⇌ L-threonine zwitterion + ATP + tRNA(Thr)  (intracellular)
   Genes: TARS3 or TARS2

19. L-Tryptophan -tRNA(Trp) ligase (AMP-forming) (MNXR48617_i), EC 6.1.1.2
   H(+) + diphosphate(3-) + AMP + L-tryptophyl-tRNA(Trp) ⇌ ATP + tRNA(Trp) + L-tryptophan zwitterion  (intracellular)
   Genes: WARS2 or WARS1

20. L-Tyrosine:tRNA(Tyr) ligase (AMP-forming) (MNXR39679_i), EC 6.1.1.1
   H(+) + diphosphate(3-) + AMP + L-tyrosyl-tRNA(Tyr) ⇌ ATP + L-tyrosine zwitterion + tRNA(Tyr)  (intracellular)
   Genes: YARS2 or YARS1

21. L-proline:tRNA(Pro) ligase (AMP-forming) (MNXR39691_i), EC 6.1.1.15
   H(+) + diphosphate(3-) + AMP + L-prolyl-tRNA(Pro) ⇌ L-proline + ATP + tRNA(Pro)  (intracellular)
   Genes: PARS2 or EPRS1

22. L-seryl-tRNA(Sec) kinase (MNXR36495_i), EC 2.7.1.164
   ATP + L-seryl-tRNA(Sec) ⇌ O-Phosphoseryl-tRNA(Sec) + ADP  (intracellular)
   Genes: PSTK

23. selenophosphate:O-phospho-L-seryl-tRNA(Sec) selenium transferase (MNXR60697_i), EC 2.9.1.2
   selenophosphate + H2O + O-Phosphoseryl-tRNA(Sec) ⇌ 2 phosphate + L-selenocysteinyl-tRNA(Sec)  (intracellular)
   Genes: SEPSECS